D-Amino acid metabolism - Methylovulum psychrotolerans
KEGG pathway mpsy00470
Organism: Methylovulum psychrotolerans (Prokaryotes > Bacteria > other Gammaproteobacteria > Methylovulum)
Genes are placed on KEGG's reference pathway by orthology. The organism may not use every step.
Class: Metabolism > Metabolism of other amino acids

[Reactions]
  D-Ornithine <=> 5-Amino-2-oxopentanoic acid. D-Ornithine + 2-Oxo acid <=> 5-Amino-2-oxopentanoic acid + D-Amino acid (R02459, EC 2.6.1.21). Catalysed by D-alanine transaminase: CEK71_11940.
  D-Arginine <=> 5-Guanidino-2-oxopentanoate. D-Arginine + 2-Oxo acid <=> 5-Guanidino-2-oxopentanoate + D-Amino acid (R02924, EC 2.6.1.21). Catalysed by D-alanine transaminase: CEK71_11940.
  L-Alanine <=> D-Alanine (R00401, EC 5.1.1.1). Catalysed by alanine racemase: alr (CEK71_06780).
  D-Alanine <=> Pyruvate. D-Alanine + 2-Oxoglutarate <=> Pyruvate + D-Glutamate (R01148, EC 2.6.1.21). Catalysed by D-alanine transaminase: CEK71_11940.
  D-Alanine => D-Alanyl-D-alanine. ATP + 2 D-Alanine <=> ADP + Orthophosphate + D-Alanyl-D-alanine (R01150, EC 6.3.2.4). Catalysed by D-alanine-D-alanine ligase: CEK71_12780.
  D-Alanine <=> Pyruvate. D-Amino acid + Pyruvate <=> 2-Oxo acid + D-Alanine (R01344, EC 2.6.1.21). Catalysed by D-alanine transaminase: CEK71_11940.
  D-Glutamate => UDP-N-acetylmuramoyl-L-alanyl-D-glutamate. ATP + UDP-N-acetylmuramoyl-L-alanine + D-Glutamate <=> ADP + Orthophosphate + UDP-N-acetylmuramoyl-L-alanyl-D-glutamate (R02783, EC 6.3.2.9). Catalysed by UDP-N-acetylmuramoylalanine--D-glutamate ligase: CEK71_12755.
  L-Glutamate <=> D-Glutamate (R00260, EC 5.1.1.3). Catalysed by glutamate racemase: murI (CEK71_19375).
  D-Phenylalanine <=> Phenylpyruvate. D-Phenylalanine + 2-Oxoglutarate <=> Phenylpyruvate + D-Glutamate (R01582, EC 2.6.1.21). Catalysed by D-alanine transaminase: CEK71_11940.
  meso-2,6-Diaminoheptanedioate => L-Lysine. meso-2,6-Diaminoheptanedioate <=> L-Lysine + CO2 (R00451, EC 4.1.1.20). Catalysed by diaminopimelate decarboxylase: lysA (CEK71_13220).
  D-Lysine => 6-Amino-2-oxohexanoate. D-Lysine + 2-Oxo acid <=> 6-Amino-2-oxohexanoate + D-Amino acid (R02851, EC 2.6.1.21). Catalysed by D-alanine transaminase: CEK71_11940.

[Other genes on the map]
  CEK71_18700: pyridoxal-dependent decarboxylase, exosortase
